AMP biosynthesis via de novo pathway in Candidatus Filomicrobium marinum

Class: Purine metabolism. Proteins placed by automatic annotation (unreviewed entries).

Sub-pathway: AMP from IMP
Step 1 of 2: adenylosuccinate synthase (EC 6.3.4.4). Genes: purA (YBN1229_v1_0256, A0A0D6JAS7)
  IMP + L-aspartate + GTP = N(6)-(1,2-dicarboxyethyl)-AMP + GDP + phosphate + 2 H(+) [RHEA:15753]
Step 2 of 2: adenylosuccinate lyase (EC 4.3.2.2). Genes: purB (YBN1229_v1_3017, A0A0D6JHX0)
  (2S)-2-[5-amino-1-(5-phospho-beta-D-ribosyl)imidazole-4-carboxamido]succinate = 5-amino-1-(5-phospho-beta-D-ribosyl)imidazole-4-carboxamide + fumarate [RHEA:23920]
  N(6)-(1,2-dicarboxyethyl)-AMP = fumarate + AMP [RHEA:16853]
